L-glutamate biosynthesis via GLT pathway in Strongyloides venezuelensis

Class: Amino-acid biosynthesis. Proteins placed by automatic annotation (unreviewed entries).

Sub-pathway: L-glutamate from 2-oxoglutarate and L-glutamine (NAD(+) route)
Step 1 of 1: glutamate synthase (NADH) (EC 1.4.1.14). Genes: A0A0K0EY38
  2 L-glutamate + NAD(+) = L-glutamine + 2-oxoglutarate + NADH + H(+) [RHEA:13753]
